NAD(+) biosynthesis in Arcobacter caeni

Class: Cofactor biosynthesis. Proteins placed by automatic annotation (unreviewed entries).

Sub-pathway: NAD(+) from deamido-NAD(+) (ammonia route)
Step 1 of 1: NAD(+) synthase (EC 6.3.1.5). Genes: nadE (B0174_09635, A0A363CXH4)
  deamido-NAD(+) + NH4(+) + ATP = AMP + diphosphate + NAD(+) + H(+) [RHEA:21188]

Sub-pathway: iminoaspartate from L-aspartate (oxidase route)
Step 1 of 1: L-aspartate oxidase (EC 1.4.3.16). Genes: B0174_08800 (A0A363CY18)
  L-aspartate + O2 = iminosuccinate + H2O2 [RHEA:25876]

Not placed at a step:
Other members. Genes: B0174_05610 (A0A363D100), B0174_05615 (A0A363D174)
